# Cell wall organisation > hemicellulose > arabinogalactan > modification

Organism: Triticum dicoccoides
Source: MapMan bin assignment (PLAZA 5.0)

Cell wall organisation > hemicellulose > arabinogalactan > modification > beta-1,3-galactosidase (GH43) (7):
LOC119269115, LOC119284816, LOC119291331, LOC119364291, TRIDC1BG011540, TRIDC3BG050660, TRIDC5BG022940

Identifier: 21.2.5.2
Parent bin: Cell wall organisation > hemicellulose > arabinogalactan
Child terms with annotated genes: Cell wall organisation > hemicellulose > arabinogalactan > modification > beta-1,3-galactosidase (GH43) (7)
